Organism: Tarenaya hassleriana
Source: MapMan bin assignment (PLAZA 5.0)

Genes assigned to this bin (1):
- THA.LOC104820929

MapMan bin: Cell cycle organisation > mitosis and meiosis > meiotic recombination > meiotic double strand break processing > MRE11-RAD50-NBS1 (MRN) complex > component NBS1
Identifier: 13.3.5.3.1.3
Parent bin: Cell cycle organisation > mitosis and meiosis > meiotic recombination > meiotic double strand break processing > MRE11-RAD50-NBS1 (MRN) complex
